# Oxidative phosphorylation - Allobaculum sp. Allo2
KEGG pathway allo00190
Organism: Allobaculum sp. Allo2 (Prokaryotes > Bacteria > other Bacillota > Allobaculum)
Genes are placed on KEGG's reference pathway by orthology. The organism may not use every step.
Only part of this genome's gene assignments is listed here.
Class: Metabolism > Energy metabolism

Genes:
- ppk1 (KWG61_10720): polyphosphate kinase [K00937; EC 2.7.4.1]
- atpE (KWG61_14260): F-type H+-transporting ATPase subunit c [K02110]
- atpD (KWG61_14230): F-type H+/Na+-transporting ATPase subunit beta [K02112; EC 7.1.2.2, 7.2.2.1]
- atpH (KWG61_14250): F-type H+-transporting ATPase subunit delta [K02113]
